Atrazine degradation - Acetobacter oryzifermentans
KEGG pathway asv00791
Organism: Acetobacter oryzifermentans (Prokaryotes > Bacteria > Alphaproteobacteria > Acetobacter)
The steps and any description are KEGG's general ones. This genome's genes are matched to them by orthology.
Only part of this genome's gene assignments is listed here.
Class: Metabolism > Xenobiotics biodegradation and metabolism

[Reactions]
- Urea => CO2. Urea + H2O <=> CO2 + 2 Ammonia (R00131, EC 3.5.1.5). Catalysed by urease subunit alpha: ureC (WG31_11760); urease subunit beta: WG31_11765; urease subunit gamma: ureA (WG31_11770).
- Urea => Urea-1-carboxylate. ATP + Urea + HCO3- <=> ADP + Orthophosphate + Urea-1-carboxylate (R00774, EC 6.3.4.6). Catalysed by urea/guanidine carboxylase: WG31_07235.
- Urea-1-carboxylate => CO2. Urea-1-carboxylate + H2O <=> 2 CO2 + 2 Ammonia (R00005, EC 3.5.1.54). Catalysed by allophanate hydrolase: WG31_07240.
- Urea => HCO3-. Urea + 2 H2O <=> HCO3- + 2 Ammonia (R13420, EC 3.5.1.5). Catalysed by urease subunit alpha: ureC; urease subunit beta: WG31_11765; urease subunit gamma: ureA.
- ATP + Guanidine + HCO3- <=> ADP + Orthophosphate + Carboxyguanidine (R13626, EC 6.3.4.26). Catalysed by urea/guanidine carboxylase: WG31_07235.
- Carboxyguanidine + H2O <=> Urea-1-carboxylate + Ammonia (R13628, EC 3.5.1.140). Catalysed by carboxyguanidine deiminase: WG31_07225; carboxyguanidine deiminase: WG31_07230.
